A KEGG organism pathway
Organism: Phytohabitans suffuscus (Prokaryotes > Bacteria > Actinomycetota > Phytohabitans)
The steps and any description are KEGG's general ones. This genome's genes are matched to them by orthology.

## Reaction sequence 1
1. Sulfate <=> Adenylyl sulfate. ATP + Sulfate <=> Diphosphate + Adenylyl sulfate (R00529, EC 2.7.7.4). Catalysed by sulfate adenylyltransferase subunit 1: Psuf_026290; sulfate adenylyltransferase subunit 2: Psuf_026300; sulfate adenylyltransferase: Psuf_042240.
2. Adenylyl sulfate => 3'-Phosphoadenylyl sulfate. ATP + Adenylyl sulfate <=> ADP + 3'-Phosphoadenylyl sulfate (R00509, EC 2.7.1.25). Catalysed by adenylylsulfate kinase: Psuf_042230.
3. 3'-Phosphoadenylyl sulfate => Sulfite. Thioredoxin + 3'-Phosphoadenylyl sulfate <=> Thioredoxin disulfide + Sulfite + Adenosine 3',5'-bisphosphate (R02021, EC 1.8.4.8). Catalysed by phosphoadenosine phosphosulfate reductase: cysH (Psuf_043570).
4. Sulfite <=> Hydrogen sulfide. Hydrogen sulfide + 3 NADP+ + 3 H2O <=> Sulfite + 3 NADPH + 3 H+ (R00858, EC 1.8.1.2). Catalysed by sulfite reductase (NADPH) flavoprotein alpha-component: Psuf_079930. Alternatively: Hydrogen sulfide + 6 Oxidized ferredoxin + 3 H2O <=> Sulfite + 6 Reduced ferredoxin + 6 H+ (R00859, EC 1.8.7.1). Catalysed by sulfite reductase (ferredoxin): nirA (Psuf_043550).

## Reaction sequence 2
1. L-Serine => O-Acetyl-L-serine. L-Serine + Acetyl-CoA <=> O-Acetyl-L-serine + CoA (R00586, EC 2.3.1.30). Catalysed by serine O-acetyltransferase: Psuf_005300.
2. O-Acetyl-L-serine + Hydrogen sulfide => L-Cysteine. O-Acetyl-L-serine + Hydrogen sulfide <=> L-Cysteine + Acetate (R00897, EC 2.5.1.47). Catalysed by cysteine synthase: cysK (Psuf_036260), Psuf_042690.

## Further reactions
  Thiosulfate => Tetrathionate. 2 Thiosulfate + Decylubiquinone <=> Tetrathionate + Decylubiquinol (R07177, EC 1.8.5.2). Catalysed by thiosulfate dehydrogenase (quinone) large subunit: Psuf_068450, Psuf_072760, Psuf_083480.
  3'-Phosphoadenylyl sulfate => Adenylyl sulfate. 3'-Phosphoadenylyl sulfate + H2O <=> Adenylyl sulfate + Orthophosphate (R00508, EC 3.1.3.7). Catalysed by 3'(2'), 5'-bisphosphate nucleotidase: Psuf_026310; bifunctional oligoribonuclease and PAP phosphatase NrnA: Psuf_050110.
  O-Succinyl-L-homoserine + Hydrogen sulfide => Succinate + L-Homocysteine. O-Succinyl-L-homoserine + Hydrogen sulfide <=> L-Homocysteine + Succinate (R01288, EC 2.5.1.48). Catalysed by cystathionine gamma-synthase: Psuf_024350.
  Hydrogen sulfide => Polysulfide. n Hydrogen sulfide + n Quinone <=> Polysulfide + n Hydroquinone (R10152, EC 1.8.5.4). Catalysed by sulfide:quinone oxidoreductase: Psuf_068610.
  Methanethiol => Dimethyl sulfide. S-Adenosyl-L-methionine + Methanethiol <=> S-Adenosyl-L-homocysteine + Dimethyl sulfide (R11546, EC 2.1.1.334). Catalysed by methanethiol S-methyltransferase: Psuf_003850.
  Thiosulfate => Sulfite. Thiosulfate + Cyanide ion <=> Sulfite + Thiocyanate (R01931, EC 2.8.1.1). Catalysed by thiosulfate/3-mercaptopyruvate sulfurtransferase: sseA (Psuf_051370), Psuf_028090.
  L-Homoserine => O-Succinyl-L-homoserine. Succinyl-CoA + L-Homoserine <=> CoA + O-Succinyl-L-homoserine (R01777, EC 2.3.1.46). Catalysed by homoserine O-acetyltransferase/O-succinyltransferase: metX (Psuf_073950).
  Taurine => Sulfite. Taurine + 2-Oxoglutarate + Oxygen <=> Sulfite + Aminoacetaldehyde + Succinate + CO2 (R05320, EC 1.14.11.17). Catalysed by taurine dioxygenase: tauD (Psuf_065730).
  Alkanesulfonate => Sulfite. Alkanesulfonate + Reduced FMN + Oxygen <=> Aldehyde + FMN + Sulfite + H2O (R07210, EC 1.14.14.5). Catalysed by FMN reductase: Psuf_056630, Psuf_089720, Psuf_010550; alkanesulfonate monooxygenase: Psuf_070310, ssuD_1 (Psuf_002260).
  Methanesulfonic acid => Sulfite. Methanesulfonic acid + Reduced FMN + Oxygen <=> FMN + Sulfite + H2O + Formaldehyde (R10206, EC 1.14.14.34, 1.14.14.5). Catalysed by FMN reductase: Psuf_056630, Psuf_089720, Psuf_010550; alkanesulfonate monooxygenase: Psuf_070310, ssuD_1.

## Other genes on the map
  Psuf_075380: sulfate ABC transporter substrate-binding protein [K23163]
  cysT (Psuf_075370): sulfate ABC transporter permease subunit CysT [K02046]
  cysW (Psuf_075360): sulfate ABC transporter permease subunit CysW [K02047]
  cysA_2 (Psuf_075350): sulfate/thiosulfate import ATP-binding protein CysA [K02045; EC 7.3.2.3]
  Psuf_065750: glycine/betaine ABC transporter substrate-binding protein [K15551]
  Psuf_065760: putative ABC transporter, permease protein [K15552]
  Psuf_065740: putative ABC transporter, ATP-binding protein [K10831; EC 7.6.2.7]

The pathway described above: Sulfur metabolism - Phytohabitans suffuscus
KEGG pathway psuu00920
Class: Metabolism > Energy metabolism

Sulfur is an essential element for life and the metabolism of organic sulfur compounds plays an important role in the global sulfur cycle. Sulfur occurs in various oxidation states ranging from +6 in sulfate to -2 in sulfide (H2S). Sulfate reduction can occur in both an energy consuming assimilatory pathway and an energy producing dissimilatory pathway. The assimilatory pathway, which is found in a wide range of organisms, produces reduced sulfur compounds for the biosynthesis of S-containing amino acids and does not lead to direct excretion of sulfide. In the dissimilatory pathway, which is restricted to obligatory anaerobic bacterial and archaeal lineages, sulfate (or sulfur) is the terminal electron acceptor of the respiratory chain producing large quantities of inorganic sulfide. Both pathways start from the activation of sulfate by reaction with ATP to form adenylyl sulfate (APS). In the assimilatory pathway APS is converted to 3'-phosphoadenylyl sulfate (PAPS) and then reduced to sulfite, and sulfite is further reduced to sulfide by the assimilatory sulfite reductase. In the dissimilatory pathway APS is directly reduced to sulfite, and sulfite is further reduced to sulfide by the dissimilatory sulfite reductase. The capacity for oxidation of sulfur is quite widespread among bacteria and archaea, comprising phototrophs and chemolithoautotrophs. The SOX (sulfur-oxidation) system is a well-known sulfur oxidation pathway and is found in both photosynthetic and non-photosynthetic sulfur-oxidizing bacteria. Green sulfur bacteria and purple sulfur bacteria carry out anoxygenic photosynthesis with reduced sulfur compounds such as sulfide and elemental sulfur, as well as thiosulfate (in some species with the SOX system), as the electron donor for photoautotrophic growth. In some chemolithoautotrophic sulfur oxidizers (such as Thiobacillus denitrificans), it has been suggested that dissimilatory sulfur reduction enzymes operate in the reverse direction, forming a sulfur oxidation pathway from sulfite to APS and then to sulfate.

## Modules complete in this genome
  Cysteine biosynthesis, serine => cysteine (M00021)
  Assimilatory sulfate reduction, sulfate => H2S (M00176)
